PPAR signaling pathway - Sturnus vulgaris (common starling)
KEGG pathway svg03320
Organism: Sturnus vulgaris (common starling) (Eukaryotes > Animals > Birds > Passeriformes)
The steps and any description are KEGG's general ones. This genome's genes are matched to them by orthology.
Class: Organismal Systems > Endocrine system

Peroxisome proliferator-activated receptors (PPARs) are nuclear hormone receptors that are activated by fatty acids and their derivatives. PPAR has three subtypes (PPARalpha, beta/delta, and gamma) showing different expression patterns in vertebrates. Each of them is encoded in a separate gene and binds fatty acids and eicosanoids. PPARalpha plays a role in the clearance of circulating or cellular lipids via the regulation of gene expression involved in lipid metabolism in liver and skeletal muscle. PPARbeta/delta is involved in lipid oxidation and cell proliferation. PPARgamma promotes adipocyte differentiation to enhance blood glucose uptake.

## Interactions and regulation (reference wiring, genes placed by orthology)
- Leukotriene B4/8(S)-HETE activates PPARA by phosphorylation.
- 9-cis-Retinoic acid activates RXRA/RXRG by phosphorylation.
- The complex of PPARA + RXRA/RXRG induces expression of HMGCS2/HMGCS1, APOA1, APOA5, PLTP, ME3/ME1, SCD/SCD5, FADS2, CYP7A1, CYP8B1, NR1H3, DBI, FABP1, SLC27A4, LPL, ACSL5 group (ACSL5, ACSL3, ACSL4, ACSL1, ACSL6, ACSBG1, ACSBG2, 106859365 [ACSL]), EHHADH, ACAA1, SCP2, ACOX1/ACOX3/ACOX2, CPT1A/CPT1B, CPT2, ACADM and ANGPTL4.
- The complex of PPARD + RXRA/RXRG induces expression of FABP3, CPT1A/CPT1B, ACADL, LPL, ACOX1/ACOX3/ACOX2, ANGPTL4, ILK, PDPK1 and UBC/UBB.
- 9(S)-HODE/13(S)-HODE activates PPARG by phosphorylation.
- The complex of PPARG + RXRA/RXRG induces expression of SCD/SCD5, NR1H3, CYP27A1, SLC27A4, CD36, LPL, ACSL5 group, CPT1A/CPT1B, ANGPTL4, PLIN1/PLIN2, 106849846 [FABP4], ADIPOQ, SORBS1, 106859388 [MMP1], PCK1, 106865025 [AQP7] and GK.

## Genes
- ME3 (106852849): NADP-dependent malic enzyme, mitochondrial [K00029; EC 1.1.1.40]
- ME1 (106854099): NADP-dependent malic enzyme isoform X1 [K00029; EC 1.1.1.40]
- ACOX1 (106860991): peroxisomal acyl-coenzyme A oxidase 1 isoform X1 [K00232; EC 1.3.3.6]
- ACOX3 (106865312): peroxisomal acyl-coenzyme A oxidase 3 [K00232; EC 1.3.3.6]
- ACADM (106863188): medium-chain specific acyl-CoA dehydrogenase, mitochondrial isoform X1 [K00249; EC 1.3.8.7]
- ACADL (106856565): long-chain specific acyl-CoA dehydrogenase, mitochondrial [K00255; EC 1.3.8.8]
- CYP27A1 (106860300): sterol 26-hydroxylase, mitochondrial [K00488; EC 1.14.15.15]
- CYP7A1 (106851259): cholesterol 7-alpha-monooxygenase [K00489; EC 1.14.14.23]
- SCD (106852649): acyl-CoA desaturase [K00507; EC 1.14.19.1]
- SCD5 (106855700): stearoyl-CoA desaturase 5 [K00507; EC 1.14.19.1]
- GK (106854233): glycerol kinase isoform X1 [K00864; EC 2.7.1.30]
- LPL (106856791): lipoprotein lipase [K01059; EC 3.1.1.34]
- 106859388: interstitial collagenase-like [K01388; EC 3.4.24.7]
- PCK1 (106851695): phosphoenolpyruvate carboxykinase, cytosolic [GTP] [K01596; EC 4.1.1.32]
- HMGCS2 (106852305): hydroxymethylglutaryl-CoA synthase, mitochondrial [K01641; EC 2.3.3.10]
- HMGCS1 (106857909): hydroxymethylglutaryl-CoA synthase, cytoplasmic [K01641; EC 2.3.3.10]
- ACSL5 (106850865): long-chain-fatty-acid--CoA ligase 5 [K01897; EC 6.2.1.3]
- ACSL3 (106855131): long-chain-fatty-acid--CoA ligase 3 isoform X1 [K01897; EC 6.2.1.3]
- ACSL4 (106856313): long-chain-fatty-acid--CoA ligase 4 isoform X1 [K01897; EC 6.2.1.3]
- 106859365: long-chain-fatty-acid--CoA ligase 4-like [K01897; EC 6.2.1.3]
- ACSL1 (106861349): long-chain-fatty-acid--CoA ligase 1 [K01897; EC 6.2.1.3]
- ACSL6 (106862511): long-chain-fatty-acid--CoA ligase 6 isoform X1 [K01897; EC 6.2.1.3]
- PPARD (106851040): peroxisome proliferator-activated receptor delta isoform X1 [K04504]
- SORBS1 (106855309): sorbin and SH3 domain containing protein 1 [K06086]
- CD36 (106857404): platelet glycoprotein 4 [K06259]
- ILK (106861767): integrin-linked protein kinase [K06272; EC 2.7.11.1]
- PDPK1 (106859269): 3-phosphoinositide-dependent protein kinase 1 isoform X1 [K06276; EC 2.7.11.1]
- PPARA (106855652): peroxisome proliferator-activated receptor alpha [K07294]
- ADIPOQ (106849588): adiponectin [K07296]
- CYP8B1 (106851620): 7-alpha-hydroxycholest-4-en-3-one 12-alpha-hydroxylase [K07431; EC 1.14.14.139]
- ACAA1 (106851628): 3-ketoacyl-CoA thiolase, peroxisomal [K07513; EC 2.3.1.16]
- EHHADH (106849693): peroxisomal bifunctional enzyme isoform X1 [K07514; EC 4.2.1.17, 1.1.1.35, 5.3.3.8]
- RXRA (106862913): retinoic acid receptor RXR-alpha [K08524]
- RXRG (106852293): retinoic acid receptor RXR-gamma [K08526]
- PPARG (106849277): peroxisome proliferator-activated receptor gamma isoform X1 [K08530]
- NR1H3 (106856518): oxysterols receptor LXR-alpha [K08536]
- SLC27A4 (106851379): solute carrier family 27 (fatty acid transporter), member 1/4 [K08745; EC 6.2.1.-]
- 106864313: very long-chain acyl-CoA synthetase-like [K08746; EC 6.2.1.-, 6.2.1.3]
- 106856045: solute carrier family 27 (fatty acid transporter), member 6 [K08749]
- SLC27A6 (106856774): solute carrier family 27 (fatty acid transporter), member 6 [K08749]
- FABP1 (106853170): fatty acid-binding protein 1, liver [K08750]
- FABP2 (106859404): fatty acid-binding protein 2, intestinal [K08751]
- FABP3 (106859989): fatty acid-binding protein 3, muscle and heart [K08752]
- 106849846: fatty acid-binding protein 4, adipocyte [K08753]
- 106849844: fatty acid-binding protein 5, epidermal [K08754]
- FABP6 (106860485): fatty acid-binding protein 6, ileal (gastrotropin) [K08755]
- FABP7 (106853479): fatty acid-binding protein 7, brain [K08756]
- APOA1 (106858151): apolipoprotein A-I [K08757]
- PLTP (106860885): phospholipid transfer protein [K08761]
- DBI (106850485): diazepam-binding inhibitor (GABA receptor modulator, acyl-CoA-binding protein) [K08762]
- SCP2 (106849773): non-specific lipid-transfer protein isoform X1 [K08764; EC 2.3.1.176]
- CPT1A (106851523): carnitine O-palmitoyltransferase 1, liver isoform [K08765; EC 2.3.1.21]
- CPT2 (106849769): carnitine O-palmitoyltransferase 2, mitochondrial [K08766; EC 2.3.1.21]
- ANGPTL4 (106857957): angiopoietin-like 4 [K08767]
- PLIN1 (106859229): perilipin-1 [K08768]
- UBC (106853309): polyubiquitin-B [K08770]
- UBB (106859974): ubiquitin B/C [K08770]
- 106865025: aquaporin-7 [K08771]
- APOA5 (106858132): apolipoprotein A-V [K09025]
- ACOX2 (106851091): peroxisomal acyl-coenzyme A oxidase 2 isoform X1 [K10214; EC 1.17.99.3]
- FADS2 (106854756): fatty acid desaturase 2 [K10226; EC 1.14.19.3]
- ACSBG1 (106854912): long-chain-fatty-acid--CoA ligase ACSBG1 [K15013; EC 6.2.1.3]
- ACSBG2 (106857107): long-chain-fatty-acid--CoA ligase ACSBG2 isoform X1 [K15013; EC 6.2.1.3]
- PLIN2 (106850283): perilipin-2 [K17284]
- CPT1B (106862014): carnitine O-palmitoyltransferase 1, muscle isoform [K19523; EC 2.3.1.21]
